A KEGG organism pathway
Organism: Nitrosospira sp. NRS527 (Prokaryotes > Bacteria > Betaproteobacteria > Nitrosospira)
Projected from a reference pathway through KEGG orthologs, so not all of it need apply to this organism.

[Genes]
NNRS527_00637: Single-stranded-DNA-specific exonuclease RecJ [K07462; EC 3.1.-.-]
NNRS527_02382: Single-stranded DNA-binding protein [K03111]
NNRS527_01979: DNA repair protein RecO [K03584]
NNRS527_02046: Recombination protein RecR [K06187]
NNRS527_00019: Protein RecA [K03553]
NNRS527_00562: DNA polymerase I [K02335; EC 2.7.7.7]
NNRS527_03041: Holliday junction ATP-dependent DNA helicase RuvA [K03550]
NNRS527_03040: Holliday junction ATP-dependent DNA helicase RuvB [K03551; EC 5.6.2.4]
NNRS527_03043: Crossover junction endodeoxyribonuclease RuvC [K01159; EC 3.1.21.10]
NNRS527_00870: ATP-dependent DNA helicase RecG [K03655; EC 5.6.2.4]
NNRS527_03060: DNA polymerase III subunit alpha [K02337; EC 2.7.7.7]
NNRS527_00002: Beta sliding clamp [K02338; EC 2.7.7.7]
NNRS527_02048: Holliday junction ATP-dependent DNA helicase RuvB [K02343; EC 2.7.7.7]
NNRS527_00500: DNA polymerase III subunit delta [K02340; EC 2.7.7.7]
NNRS527_01392: hypothetical protein [K02341; EC 2.7.7.7]
NNRS527_01490: 3'-5' exonuclease DinG [K02342; EC 2.7.7.7]
NNRS527_01881: DNA polymerase III subunit epsilon [K02342; EC 2.7.7.7]
NNRS527_00761: hypothetical protein [K02339; EC 2.7.7.7]
NNRS527_02504: Primosomal protein N' [K04066; EC 5.6.2.4]

This pathway is Homologous recombination - Nitrosospira sp. NRS527.
KEGG pathway niz03440
Class: Genetic Information Processing > Replication and repair
